MapMan bin: Cell cycle organisation > cell cycle control > cyclin-dependent regulation > cyclin-dependent protein kinase complex > catalytic component CDKB
Species: Panicum hallii
Database: MapMan bin assignment (PLAZA 5.0)
Identifier: 13.1.1.2.2
Parent bin: Cell cycle organisation > cell cycle control > cyclin-dependent regulation > cyclin-dependent protein kinase complex

Genes assigned to this bin (3):
- Pahal.3G010600
- Pahal.6G263000
- Pahal.8G011400
